Pyruvate oxidation in Protaetiibacter intestinalis 2DFWR-13

Genome GCF_003627075.1 (Actinomycetota); 4 of 10 orthologous groups present.

- AcoB, Pyruvate/2-oxoglutarate/acetoin dehydrogenase complex, dehydrogenase (E1) component, beta subunit (COG0022; EC 1.2.4.1): D7I47_RS05650 (WP_120762139.1, 326 aa)
- AceF, Pyruvate/2-oxoglutarate dehydrogenase complex, dihydrolipoamide acyltransferase (E2) component (COG0508; EC 2.3.1.12): D7I47_RS05645 (WP_120762138.1, 442 aa), D7I47_RS11045 (WP_120763101.1, 1277 aa), D7I47_RS13550 (WP_120763547.1, 502 aa)
- AcoA, TPP-dependent pyruvate or acetoin dehydrogenase subunit alpha (COG1071; EC 1.2.4.1): D7I47_RS05655 (WP_120762140.1, 372 aa)
- AceE, Pyruvate dehydrogenase complex, dehydrogenase (E1) component (COG2609; EC 1.2.4.1): D7I47_RS12365 (WP_120763336.1, 908 aa)
Not found in this genome: PorA (COG0674), PorB (COG1013), PorG (COG1014), PorD (COG1144), PflD (COG1882), PDC1 (COG3961)
